XMP biosynthesis via de novo pathway in Pseudidiomarina tainanensis

Class: Purine metabolism. Proteins placed by automatic annotation (unreviewed entries).

Sub-pathway: XMP from IMP
Step 1 of 1: IMP dehydrogenase (EC 1.1.1.205). Genes: guaB (SAMN04488070_2138, A0A1I6HVK7), guaB (DET45_1094, A0A317QBG4)
  IMP + NAD(+) + H2O = XMP + NADH + H(+) [RHEA:11708]
